Tetrahydrofolate interconversion in Pseudooceanicola spongiae

Class: One-carbon metabolism. Proteins placed by automatic annotation (unreviewed entries).

Member: glycine hydroxymethyltransferase (EC 2.1.2.1); D-alanine 2-hydroxymethyltransferase (EC 2.1.2.7). Genes: glyA (F3W81_00720, A0A7L9WGY8)
  (6R)-5,10-methylene-5,6,7,8-tetrahydrofolate + glycine + H2O = (6S)-5,6,7,8-tetrahydrofolate + L-serine [RHEA:15481]
  (6R)-5,10-methylene-5,6,7,8-tetrahydrofolate + D-alanine + H2O = 2-methylserine + (6S)-5,6,7,8-tetrahydrofolate [RHEA:10064]
Member: methylenetetrahydrofolate reductase (NADH) (EC 1.5.1.54); methylenetetrahydrofolate reductase [NAD(P)H] (EC 1.5.1.20). Genes: metF (F3W81_08590, A0A7L9WLP0)
  (6S)-5-methyl-5,6,7,8-tetrahydrofolate + NAD(+) = (6R)-5,10-methylene-5,6,7,8-tetrahydrofolate + NADH + H(+) [RHEA:19821]
Member: formate--tetrahydrofolate ligase (EC 6.3.4.3). Genes: fhs (F3W81_10325, A0A7L9WLA1)
  (6S)-5,6,7,8-tetrahydrofolate + formate + ATP = (6R)-10-formyltetrahydrofolate + ADP + phosphate [RHEA:20221]
Member: methylenetetrahydrofolate dehydrogenase (NADP(+)) (EC 1.5.1.5); methenyltetrahydrofolate cyclohydrolase (EC 3.5.4.9). Genes: folD (F3W81_14605, A0A7L9WQY9), folD (F3W81_17645, A0A7L9WRI1)
  (6R)-5,10-methylene-5,6,7,8-tetrahydrofolate + NADP(+) = (6R)-5,10-methenyltetrahydrofolate + NADPH [RHEA:22812]
  (6R)-5,10-methenyltetrahydrofolate + H2O = (6R)-10-formyltetrahydrofolate + H(+) [RHEA:23700]
Member: methenyltetrahydrofolate cyclohydrolase (EC 3.5.4.9); methylenetetrahydrofolate dehydrogenase (NADP(+)) (EC 1.5.1.5). Genes: folD (F3W81_17695, A0A7L9WQB4)
  (6R)-5,10-methenyltetrahydrofolate + H2O = (6R)-10-formyltetrahydrofolate + H(+) [RHEA:23700]
  (6R)-5,10-methylene-5,6,7,8-tetrahydrofolate + NADP(+) = (6R)-5,10-methenyltetrahydrofolate + NADPH [RHEA:22812]
